MapMan bin: Protein translocation > mitochondrion > outer mitochondrion membrane SAM insertion system > component Metaxin
Species: Capsicum annuum
Database: MapMan bin assignment (PLAZA 5.0)
Identifier: 23.2.2.2
Parent bin: Protein translocation > mitochondrion > outer mitochondrion membrane SAM insertion system

Genes assigned to this bin (4):
CAN.G1668.9, CAN.G266.1, CAN.G497.61, CAN.G609.4
